L-histidine biosynthesis in Chryseobacterium limigenitum

Class: Amino-acid biosynthesis. Proteins placed by automatic annotation (unreviewed entries).

Sub-pathway: L-histidine from 5-phospho-alpha-D-ribose 1-diphosphate
Step 1 of 9: ATP phosphoribosyltransferase (EC 2.4.2.17). Genes: hisG (SAMN05216324_101284, A0A1K2ICV6)
  1-(5-phospho-beta-D-ribosyl)-ATP + diphosphate = 5-phospho-alpha-D-ribose 1-diphosphate + ATP [RHEA:18473]
Step 3 of 9: phosphoribosyl-AMP cyclohydrolase (EC 3.5.4.19); phosphoribosyl-ATP diphosphatase (EC 3.6.1.31). Genes: hisI (SAMN05216324_101277, A0A1K2IEV1)
  1-(5-phospho-beta-D-ribosyl)-5'-AMP + H2O = 1-(5-phospho-beta-D-ribosyl)-5-[(5-phospho-beta-D-ribosylamino)methylideneamino]imidazole-4-carboxamide [RHEA:20049]
  1-(5-phospho-beta-D-ribosyl)-ATP + H2O = 1-(5-phospho-beta-D-ribosyl)-5'-AMP + diphosphate + H(+) [RHEA:22828]
Step 4 of 9: 1-(5-phosphoribosyl)-5-[(5-phosphoribosylamino)methylideneamino]imidazole-4-carboxamide isomerase (EC 5.3.1.16). Genes: hisA (SAMN05216324_101279, A0A1K2ID88)
  1-(5-phospho-beta-D-ribosyl)-5-[(5-phospho-beta-D-ribosylamino)methylideneamino]imidazole-4-carboxamide = 5-[(5-phospho-1-deoxy-D-ribulos-1-ylimino)methylamino]-1-(5-phospho-beta-D-ribosyl)imidazole-4-carboxamide [RHEA:15469]
Step 5 of 9: imidazole glycerol-phosphate synthase (EC 4.3.2.10). Genes: hisF (SAMN05216324_101278, A0A1K2IDB9), SAMN05216324_103141 (A0A1K2IIB1)
  5-[(5-phospho-1-deoxy-D-ribulos-1-ylimino)methylamino]-1-(5-phospho-beta-D-ribosyl)imidazole-4-carboxamide + L-glutamine = D-erythro-1-(imidazol-4-yl)glycerol 3-phosphate + 5-amino-1-(5-phospho-beta-D-ribosyl)imidazole-4-carboxamide + L-glutamate + H(+) [RHEA:24793]
Step 5 of 9: imidazole glycerol-phosphate synthase (EC 4.3.2.10); glutaminase (EC 3.5.1.2). Genes: hisH (SAMN05216324_101280, A0A1K2IDB0), hisH (SAMN05216324_103140, A0A1K2IIM8)
  5-[(5-phospho-1-deoxy-D-ribulos-1-ylimino)methylamino]-1-(5-phospho-beta-D-ribosyl)imidazole-4-carboxamide + L-glutamine = D-erythro-1-(imidazol-4-yl)glycerol 3-phosphate + 5-amino-1-(5-phospho-beta-D-ribosyl)imidazole-4-carboxamide + L-glutamate + H(+) [RHEA:24793]
  L-glutamine + H2O = L-glutamate + NH4(+) [RHEA:15889]
Step 6 of 9: imidazoleglycerol-phosphate dehydratase (EC 4.2.1.19); histidinol-phosphatase (EC 3.1.3.15). Genes: hisB (SAMN05216324_101281, A0A1K2ICW1)
  D-erythro-1-(imidazol-4-yl)glycerol 3-phosphate = 3-(imidazol-4-yl)-2-oxopropyl phosphate + H2O [RHEA:11040]
  L-histidinol phosphate + H2O = L-histidinol + phosphate [RHEA:14465]
Step 7 of 9: histidinol-phosphate transaminase (EC 2.6.1.9). Genes: hisC (SAMN05216324_101282, A0A1K2ID95)
  L-histidinol phosphate + 2-oxoglutarate = 3-(imidazol-4-yl)-2-oxopropyl phosphate + L-glutamate [RHEA:23744]
Step 9 of 9: histidinol dehydrogenase (EC 1.1.1.23). Genes: hisD (SAMN05216324_101283, A0A1K2ICZ2)
  L-histidinol + 2 NAD(+) + H2O = L-histidine + 2 NADH + 3 H(+) [RHEA:20641]
